EMBL GEMs Pleomorphomonas oryzae DSM 16300: Glycine, serine, alanine, and threonine metabolism
Organism: Pleomorphomonas oryzae DSM 16300
3 reactions and 4 genes.
The model file names no subsystems; reactions are grouped by the subsystem or pathway that their identifiers have in BiGG, VMH, KEGG or MetaCyc, so a group may be only a fragment of its pathway.

1. HSDx, EC 1.1.1.3
   L-Homoserine + NAD+ <-> L-Aspartate 4-semialdehyde + H+ + NADH  (cytosol)
   Genes: WP_026791290.1

2. L-allo-Threonine Aldolase (THRA2i), EC 4.1.2.5
   L-Allo-threonine -> Acetaldehyde + Glycine  (cytosol)
   Genes: WP_026791734.1 or WP_026792784.1

3. Threonine aldolase (THRAi), EC 4.1.2.5
   L-Threonine -> Acetaldehyde + Glycine  (cytosol)
   Genes: WP_026791734.1 or WP_026792678.1 or WP_026792784.1